MapMan bin: Coenzyme metabolism > molybdenum cofactor biosynthesis
Species: Oryza sativa Japonica Group
Database: MapMan bin assignment (MapMan store resource 541)
Identifier: 7.1
Parent bin: Coenzyme metabolism
Child terms with annotated genes: Coenzyme metabolism > molybdenum cofactor biosynthesis > precursor Z biosynthesis (3); Coenzyme metabolism > molybdenum cofactor biosynthesis > molybdopterin biosynthesis (3); Coenzyme metabolism > molybdenum cofactor biosynthesis > molybdenum ion insertion (1); Coenzyme metabolism > molybdenum cofactor biosynthesis > modification (1)

Coenzyme metabolism > molybdenum cofactor biosynthesis > precursor Z biosynthesis (3):
LOC4328930, LOC4336051, LOC4352298

Coenzyme metabolism > molybdenum cofactor biosynthesis > molybdopterin biosynthesis (3):
LOC4328260, LOC4329680, LOC4329515

Coenzyme metabolism > molybdenum cofactor biosynthesis > molybdenum ion insertion (1):
- LOC107280786 (uncharacterized LOC107280786)

Coenzyme metabolism > molybdenum cofactor biosynthesis > modification (1):
LOC4341801
